A KEGG organism pathway
Organism: Paenibacillus sabinae (Prokaryotes > Bacteria > Bacilli > Paenibacillus)
Projected from a reference pathway through KEGG orthologs, so not all of it need apply to this organism.

Reaction sequence 1:
1. Pyruvate + Thiamin diphosphate => 2-(alpha-Hydroxyethyl)thiamine diphosphate. Pyruvate + Thiamin diphosphate <=> 2-(alpha-Hydroxyethyl)thiamine diphosphate + CO2 (R00014, EC 1.2.4.1). Catalysed by pyruvate dehydrogenase E1 component subunit alpha: PSAB_13950; pyruvate dehydrogenase E1 component subunit beta: PSAB_13945.
2. 2-(alpha-Hydroxyethyl)thiamine diphosphate + Enzyme N6-(lipoyl)lysine <=> [Dihydrolipoyllysine-residue acetyltransferase] S-acetyldihydrolipoyllysine + Thiamin diphosphate (R03270, EC 1.2.4.1). Catalysed by pyruvate dehydrogenase E1 component subunit alpha: PSAB_13950; pyruvate dehydrogenase E1 component subunit beta: PSAB_13945.
3. [Dihydrolipoyllysine-residue acetyltransferase] S-acetyldihydrolipoyllysine <=> Acetyl-CoA + Enzyme N6-(dihydrolipoyl)lysine. Acetyl-CoA + Enzyme N6-(dihydrolipoyl)lysine <=> CoA + [Dihydrolipoyllysine-residue acetyltransferase] S-acetyldihydrolipoyllysine (R02569, EC 2.3.1.12). Catalysed by pyruvate dehydrogenase E2 component (dihydrolipoyllysine-residue acetyltransferase): PSAB_19915, PSAB_13940.
  Alternative to steps 1-3: Pyruvate => Acetyl-CoA. Pyruvate + CoA + NAD+ <=> Acetyl-CoA + CO2 + NADH + H+ (R00209, EC 1.2.1.104). Catalysed by pyruvate dehydrogenase E1 component subunit alpha: PSAB_13950; pyruvate dehydrogenase E1 component subunit beta: PSAB_13945; dihydrolipoyl dehydrogenase: PSAB_13935, PSAB_19910, PSAB_16495; pyruvate dehydrogenase E2 component (dihydrolipoyllysine-residue acetyltransferase): PSAB_19915, PSAB_13940. Alternatively: 2 Reduced ferredoxin + Acetyl-CoA + CO2 + 2 H+ <=> 2 Oxidized ferredoxin + Pyruvate + CoA (R01196, EC 1.2.7.1). Catalysed by pyruvate ferredoxin oxidoreductase alpha subunit: PSAB_14305; pyruvate ferredoxin oxidoreductase gamma subunit: PSAB_14310.
4. Enzyme N6-(dihydrolipoyl)lysine <=> Enzyme N6-(lipoyl)lysine. Enzyme N6-(dihydrolipoyl)lysine + NAD+ <=> Enzyme N6-(lipoyl)lysine + NADH + H+ (R07618, EC 1.8.1.4). Catalysed by dihydrolipoyl dehydrogenase: PSAB_13935, PSAB_19910, PSAB_16495.

Reaction sequence 2:
1. Acetyl-CoA <=> Acetyl phosphate. Acetyl-CoA + Orthophosphate <=> CoA + Acetyl phosphate (R00230, EC 2.3.1.8). Catalysed by putative phosphotransacetylase: PSAB_14370.
2. Acetyl phosphate <=> Acetate. ATP + Acetate <=> ADP + Acetyl phosphate (R00315, EC 2.7.2.1). Catalysed by acetate kinase: PSAB_15655.

Reaction sequence 3 (genes listed for only part of it):
1. Phosphoenolpyruvate => Oxaloacetate. Orthophosphate + Oxaloacetate <=> H2O + Phosphoenolpyruvate + CO2 (R00345, EC 4.1.1.31). Catalysed by phosphoenolpyruvate carboxylase: PSAB_21425.
2. Oxaloacetate <=> (S)-Malate. Reaction R00343. No gene is listed for this step.
3. (S)-Malate <=> Pyruvate + CO2. Reaction R00216. No gene is listed for this step.
4. Pyruvate <=> Phosphoenolpyruvate. ATP + Pyruvate + Orthophosphate <=> AMP + Phosphoenolpyruvate + Diphosphate (R00206, EC 2.7.9.1). Catalysed by pyruvate, orthophosphate dikinase: PSAB_05215.

Further reactions:
  Phosphoenolpyruvate => Pyruvate. ATP + Pyruvate <=> ADP + Phosphoenolpyruvate (R00200, EC 2.7.1.40). Catalysed by pyruvate kinase: PSAB_16240, PSAB_08585.
  Acetyl-CoA + Formate <=> Pyruvate. Acetyl-CoA + Formate <=> CoA + Pyruvate (R00212, EC 2.3.1.54). Catalysed by formate C-acetyltransferase: PSAB_16825.
  Acetate <=> Acetyl adenylate. ATP + Acetate <=> Diphosphate + Acetyl adenylate (R00316, EC 6.2.1.1). Catalysed by acetyl-CoA synthetase: PSAB_04115, PSAB_10925.
  Acetyl adenylate <=> Acetyl-CoA. Acetyl adenylate + CoA <=> AMP + Acetyl-CoA (R00236, EC 6.2.1.1). Catalysed by acetyl-CoA synthetase: PSAB_04115, PSAB_10925.
  Acetyl-CoA => (R)-2-Hydroxybutane-1,2,4-tricarboxylate. Acetyl-CoA + H2O + 2-Oxoglutarate <=> (R)-2-Hydroxybutane-1,2,4-tricarboxylate + CoA (R00271, EC 2.3.3.14). Catalysed by homocitrate synthase NifV: PSAB_18730.
  (S)-Malate <=> Pyruvate. (S)-Malate + NAD+ <=> Pyruvate + CO2 + NADH + H+ (R00214, EC 1.1.1.38). Catalysed by malate dehydrogenase (oxaloacetate-decarboxylating): PSAB_04110, PSAB_10780.
  Acetyl-CoA => Malonyl-CoA. ATP + Acetyl-CoA + HCO3- <=> ADP + Orthophosphate + Malonyl-CoA (R00742, EC 6.4.1.2). Catalysed by acetyl-CoA carboxylase, biotin carboxylase subunit: PSAB_16655; acetyl-CoA carboxylase carboxyl transferase subunit alpha: PSAB_08580; acetyl-CoA carboxylase carboxyl transferase subunit beta: PSAB_08575; acetyl-CoA carboxylase biotin carboxyl carrier protein: PSAB_16660.
  Acetyl-CoA => alpha-Isopropylmalate. alpha-Isopropylmalate + CoA <=> Acetyl-CoA + 3-Methyl-2-oxobutanoic acid + H2O (R01213, EC 2.3.3.13). Catalysed by 2-isopropylmalate synthase: PSAB_05025, PSAB_09810, PSAB_06630.
  (R)-Lactate => Pyruvate. (R)-Lactate + 2 NAD+ + 2 Reduced ferredoxin <=> Pyruvate + 2 NADH + 2 Oxidized ferredoxin (R13049, EC 1.1.1.436). Catalysed by lactate dehydrogenase (NAD+,ferredoxin) subunit LctD: PSAB_09495.
  Phosphoenolpyruvate => Pyruvate. Nucleoside triphosphate + Pyruvate <=> NDP + Phosphoenolpyruvate (R02320, EC 2.7.1.40). Catalysed by pyruvate kinase: PSAB_16240, PSAB_08585.
  (S)-Malate <=> Fumarate. (S)-Malate <=> Fumarate + H2O (R01082, EC 4.2.1.2). Catalysed by fumarate hydratase, class I: PSAB_08665; fumarate hydratase, class II: fumC (PSAB_07630).
  (S)-Malate <=> Oxaloacetate. (S)-Malate + FAD <=> Oxaloacetate + FADH2 (R01257, EC 1.1.5.4). Catalysed by malate dehydrogenase (quinone): PSAB_23805.
  (S)-Lactate <=> Pyruvate. (S)-Lactate + NAD+ <=> Pyruvate + NADH + H+ (R00703, EC 1.1.1.27). Catalysed by L-lactate dehydrogenase: ldh (PSAB_01665).
  (S)-Lactate => Pyruvate. (S)-Lactate + 2 NAD+ + 2 Reduced ferredoxin <=> Pyruvate + 2 NADH + 2 Oxidized ferredoxin (R13050, EC 1.1.1.436). Catalysed by lactate dehydrogenase (NAD+,ferredoxin) subunit LctD: PSAB_09495.
  Ethanol <=> Acetaldehyde. Ethanol + NADP+ <=> Acetaldehyde + NADPH + H+ (R00746, EC 1.1.1.2). Catalysed by alcohol dehydrogenase (NADP+): PSAB_02215.
  Acetaldehyde <=> Acetyl-CoA. Acetaldehyde + CoA + NAD+ <=> Acetyl-CoA + NADH + H+ (R00228, EC 1.2.1.10). Catalysed by acetaldehyde dehydrogenase / alcohol dehydrogenase: PSAB_16830.
  Acetaldehyde <=> Acetate. Acetaldehyde + NAD+ + H2O <=> Acetate + NADH + H+ (R00710, EC 1.2.1.3). Catalysed by aldehyde dehydrogenase (NAD+): PSAB_12595.
  Ethanol <=> Acetaldehyde. Ethanol + NAD+ <=> Acetaldehyde + NADH + H+ (R00754, EC 1.1.1.1). Catalysed by S-(hydroxymethyl)glutathione dehydrogenase / alcohol dehydrogenase: PSAB_05550; acetaldehyde dehydrogenase / alcohol dehydrogenase: PSAB_16830; alcohol dehydrogenase: PSAB_11665.
  (R)-S-Lactoylglutathione => (R)-Lactate. (R)-S-Lactoylglutathione + H2O <=> Glutathione + (R)-Lactate (R01736, EC 3.1.2.6). Catalysed by hydroxyacylglutathione hydrolase: PSAB_20700.
  Methylglyoxal <=> (S)-Lactaldehyde. (S)-Lactaldehyde + NADP+ <=> Methylglyoxal + NADPH + H+ (R02260, EC 1.1.1.283). Catalysed by methylglyoxal/glyoxal reductase: PSAB_09935, PSAB_09590, PSAB_18670.
  (R)-S-Lactoylglutathione <=> Methylglyoxal. (R)-S-Lactoylglutathione <=> Glutathione + Methylglyoxal (R02530, EC 4.4.1.5). Catalysed by lactoylglutathione lyase: PSAB_23970, PSAB_23690.

Other genes on the map:
  PSAB_03570: D-isomer specific 2-hydroxyacid dehydrogenase NAD-binding protein [K00090; EC 1.1.1.79, 1.1.1.81, 1.1.1.215]
  PSAB_07410: D-isomer specific 2-hydroxyacid dehydrogenase NAD-binding protein [K00090; EC 1.1.1.79, 1.1.1.81, 1.1.1.215]

Name of this pathway: Pyruvate metabolism - Paenibacillus sabinae
KEGG pathway psab00620
Class: Metabolism > Carbohydrate metabolism

Modules complete in this genome:
  Phosphate acetyltransferase-acetate kinase pathway, acetyl-CoA => acetate (M00579)
  Pyruvate oxidation, pyruvate => acetyl-CoA (M00307)
